Organism: Homo sapiens

Predicted complexes listed under this subunit:
- [this subunit], PCDHB1 [hu.MAP3]
- TMEM154, TPCN2, TMEM19, TMEM175, [this subunit], PCDHB1 [hu.MAP3]

Subunit: OPA3